AGORA2 Ruminococcus callidus ATCC 2776001: Fructose and mannose metabolism
Organism: Ruminococcus callidus ATCC 2776001
13 reactions and 15 genes.

reaction | equation | compartment | EC | gene rule | PMID
D-Fructose 1-Phosphate D-Glyceraldehyde-3-Phosphate-Lyase | D-Fructose 1-phosphate ⇌ Dihydroxyacetone phosphate + D-Glyceraldehyde | cytosol | 4.1.2.13 | g.215865.CDS.2283 | -
L-fuculose 1-phosphate aldolase | L-Fuculose 1-phosphate ⇌ Dihydroxyacetone phosphate + (S)-lactaldehyde | cytosol | 4.1.2.17 | g.215865.CDS.528 | -
Triokinase | ATP + D-Glyceraldehyde → ADP + Glyceraldehyde 3-phosphate + H+ | cytosol | 2.7.1.28 | g.215865.CDS.435 | -
L-fucose isomerase | L-fucose ⇌ L-fuculose | cytosol | 5.3.1.25 | g.215865.CDS.692 | -
Fucokinase | ATP + L-fucose → ADP + L-Fucose 1-phosphate + H+ | cytosol | 2.7.1.52 | g.215865.CDS.2168 | -
Mannose-1-Phosphate Guanylyltransferase (GDP) | GDP + H+ + D-Mannose 1-phosphate → GDP-alpha-D-mannose(2-) + phosphate | cytosol | 2.7.7.22 | g.215865.CDS.7 or g.215865.CDS.7 | -
GDP-D-Mannose Dehydratase | GDP-alpha-D-mannose(2-) → GDP-4-dehydro-6-deoxy-alpha-D-mannose(2-) + H2O | cytosol | 4.2.1.47 | g.215865.CDS.1784 | -
Alpha-galactosidase (EC 3.2.1.22) | H2O + mannotriose (beta-1,4) ⇌ D-Galactose + Melibiose | cytosol | 3.2.1.22 | g.215865.CDS.2896 | -
Phosphomannomutase | D-Mannose 1-phosphate ⇌ D-Mannose 6-phosphate | cytosol | 5.4.2.8 | g.215865.CDS.1967 | -
Mannose-6-Phosphate Isomerase | D-Mannose 6-phosphate ⇌ D-Fructose 6-phosphate | cytosol | 5.3.1.8 | g.215865.CDS.2648 | -
rhamnulokinase | ATP + L-Rhamnulose → ADP + H+ + L-Rhamnulose 1-phosphate | cytosol | 2.7.1.5 | g.215865.CDS.779 | -
xylose isomerase | D-glucose ⇌ D-Fructose | cytosol | 5.3.1.5 | g.215865.CDS.1270 or g.215865.CDS.2665 | -
Hexokinase (D-Fructose:ATP) | ATP + D-Fructose → ADP + D-Fructose 6-phosphate + H+ | cytosol | 2.7.1.1, 2.7.1.4 | g.215865.CDS.2934 or g.215865.CDS.2358 | -